# Amino acid metabolism > biosynthesis > pyruvate family > pyruvate-derived amino acids > acetolactate synthase complex > regulatory subunit

Organism: Chenopodium quinoa
Source: MapMan bin assignment (PLAZA 5.0)

Genes assigned to this bin (4):
LOC110701040 LOC110717632 LOC110736370 LOC110738678

Identifier: 4.1.3.2.1.2
Parent bin: Amino acid metabolism > biosynthesis > pyruvate family > pyruvate-derived amino acids > acetolactate synthase complex
